Tricarboxylic acid cycle in Croceicoccus naphthovorans

Class: Carbohydrate metabolism. Proteins placed by automatic annotation (unreviewed entries).

Sub-pathway: isocitrate from oxaloacetate
Step 1 of 2: citrate synthase (unknown stereospecificity) (EC 2.3.3.16); citrate (Si)-synthase (EC 2.3.3.1). Genes: gltA (AB433_08175, A0A0G3XMG6)
  oxaloacetate + acetyl-CoA + H2O = citrate + CoA + H(+) [RHEA:16845]
Step 2 of 2: aconitate hydratase (EC 4.2.1.3); 2-methylisocitrate dehydratase (EC 4.2.1.99). Genes: AB433_16670 (A0A0G3XJ67)
  citrate = D-threo-isocitrate [RHEA:10336]
  (2S,3R)-3-hydroxybutane-1,2,3-tricarboxylate = 2-methyl-cis-aconitate + H2O [RHEA:17941]

Sub-pathway: succinate from succinyl-CoA (ligase route)
Step 1 of 1: succinate--CoA ligase (ADP-forming) (EC 6.2.1.5); succinate--CoA ligase (GDP-forming) (EC 6.2.1.4). Genes: sucD (AB433_05920, A0A0G3XEK9)
  succinate + ATP + CoA = succinyl-CoA + ADP + phosphate [RHEA:17661]
  GTP + succinate + CoA = succinyl-CoA + GDP + phosphate [RHEA:22120]
Step 1 of 1: succinate--CoA ligase (ADP-forming) (EC 6.2.1.5); succinate--CoA ligase (GDP-forming) (EC 6.2.1.4); malate--CoA ligase (EC 6.2.1.9). Genes: sucC (AB433_01405, A0A0G3XLF4)
  succinate + ATP + CoA = succinyl-CoA + ADP + phosphate [RHEA:17661]
  GTP + succinate + CoA = succinyl-CoA + GDP + phosphate [RHEA:22120]
  (S)-malate + ATP + CoA = (S)-malyl-CoA + ADP + phosphate [RHEA:26193]

Sub-pathway: fumarate from succinate (eukaryal route)
Step 1 of 1: succinate dehydrogenase (EC 1.3.5.1). Genes: AB433_07935 (A0A0G3XH12), AB433_11690 (A0A0G3XIM9)
  a quinone + succinate = fumarate + a quinol [RHEA:40523]

Sub-pathway: (S)-malate from fumarate
Step 1 of 1: fumarate hydratase (EC 4.2.1.2). Genes: fumC (AB433_09100, A0A0G3XHM1)
  (S)-malate = fumarate + H2O [RHEA:12460]

Not placed at a step:
Other members. Genes: AB433_11695 (A0A0G3XH00)
